# One carbon pool by folate - Arvicola amphibius (Eurasian water vole)
KEGG pathway aamp00670
Organism: Arvicola amphibius (Eurasian water vole) (Eukaryotes > Animals > Mammals > Rodents)
Genes are placed on KEGG's reference pathway by orthology. The organism may not use every step.
Class: Metabolism > Metabolism of cofactors and vitamins

C1-unit interconversion, eukaryotes (module M00141, complete in this genome)
1) Tetrahydrofolate <=> 5,10-Methylenetetrahydrofolate. 5,10-Methylenetetrahydrofolate + Glycine + H2O <=> Tetrahydrofolate + L-Serine (R00945, EC 2.1.2.1). Catalysed by glycine hydroxymethyltransferase: Shmt2 (119803342), Shmt1 (119811096).
2) 5,10-Methylenetetrahydrofolate <=> 5,10-Methenyltetrahydrofolate. 5,10-Methylenetetrahydrofolate + NADP+ <=> 5,10-Methenyltetrahydrofolate + NADPH (R01220, EC 1.5.1.5). Catalysed by methylenetetrahydrofolate dehydrogenase (NADP+) / methenyltetrahydrofolate cyclohydrolase / formyltetrahydrofolate synthetase: Mthfd1 (119819126). Alternatively: 5,10-Methylenetetrahydrofolate + NAD+ <=> 5,10-Methenyltetrahydrofolate + NADH (R01218, EC 1.5.1.15). Catalysed by methylenetetrahydrofolate dehydrogenase(NAD+) / 5,10-methenyltetrahydrofolate cyclohydrolase: Mthfd2 (119807921), Mthfd2l (119815105).
3) 5,10-Methenyltetrahydrofolate <=> 10-Formyltetrahydrofolate. 5,10-Methenyltetrahydrofolate + H2O <=> 10-Formyltetrahydrofolate + H+ (R01655, EC 3.5.4.9). Catalysed by methylenetetrahydrofolate dehydrogenase (NADP+) / methenyltetrahydrofolate cyclohydrolase / formyltetrahydrofolate synthetase: Mthfd1; methylenetetrahydrofolate dehydrogenase(NAD+) / 5,10-methenyltetrahydrofolate cyclohydrolase: Mthfd2, Mthfd2l.
4) 10-Formyltetrahydrofolate <=> Tetrahydrofolate. Tetrahydrofolate + Formate + ATP <=> ADP + Orthophosphate + 10-Formyltetrahydrofolate (R00943, EC 6.3.4.3). Catalysed by methylenetetrahydrofolate dehydrogenase (NADP+) / methenyltetrahydrofolate cyclohydrolase / formyltetrahydrofolate synthetase: Mthfd1; monofunctional C1-tetrahydrofolate synthase, mitochondrial: Mthfd1l (119821424).

Methionine degradation (module M00035, complete in this genome)
1) L-Methionine => S-Adenosyl-L-methionine. Orthophosphate + Diphosphate + S-Adenosyl-L-methionine <=> ATP + L-Methionine + H2O (R00177, EC 2.5.1.6). Catalysed by S-adenosylmethionine synthetase: Mat2a (119806381), Mat2b (119813432), Mat1a (119827966).
2) S-Adenosyl-L-methionine => S-Adenosyl-L-homocysteine. S-Adenosyl-L-methionine + DNA cytosine <=> S-Adenosyl-L-homocysteine + 5-Methylcytosine in DNA (R04858, EC 2.1.1.37). Catalysed by DNA (cytosine-5)-methyltransferase 1: Dnmt1 (119809147); DNA (cytosine-5)-methyltransferase 3: Dnmt3a (119806314).
3) S-Adenosyl-L-homocysteine => L-Homocysteine. S-Adenosyl-L-homocysteine + H2O <=> Adenosine + L-Homocysteine (R00192, EC 3.13.2.1). Catalysed by adenosylhomocysteinase: Ahcyl1 (119801390), Ahcyl2 (119806740), Ahcy (119814436).
4) L-Serine + L-Homocysteine => L-Cystathionine. L-Serine + L-Homocysteine <=> L-Cystathionine + H2O (R01290, EC 4.2.1.22). Catalysed by cystathionine beta-synthase: Cbs (119822586).

Betaine biosynthesis, choline => betaine (module M00555, complete in this genome)
1) Choline => Betaine aldehyde. Choline + Acceptor <=> Betaine aldehyde + Reduced acceptor (R01025, EC 1.1.99.1). Catalysed by choline dehydrogenase: Chdh (119827244).
2) Betaine aldehyde => Betaine. Betaine aldehyde + NAD+ + H2O <=> Betaine + NADH + 2 H+ (R02565, EC 1.2.1.8). Catalysed by aldehyde dehydrogenase family 7 member A1: Aldh7a1 (119814178). Alternatively: Betaine aldehyde + NADP+ + H2O <=> Betaine + NADPH + 2 H+ (R02566, EC 1.2.1.8). Catalysed by aldehyde dehydrogenase family 7 member A1: Aldh7a1.

Betaine metabolism, animals, betaine => glycine (module M00974, complete in this genome)
1) Betaine => N,N-Dimethylglycine. Betaine + L-Homocysteine <=> N,N-Dimethylglycine + L-Methionine (R02821, EC 2.1.1.5). Catalysed by betaine-homocysteine S-methyltransferase: Bhmt (119810203).
2) N,N-Dimethylglycine => Sarcosine. N,N-Dimethylglycine + Tetrahydrofolate + Electron-transferring flavoprotein <=> Sarcosine + 5,10-Methylenetetrahydrofolate + Reduced electron-transferring flavoprotein (R01565, EC 1.5.8.4). Catalysed by dimethylglycine dehydrogenase: Dmgdh (119810202).
3) Sarcosine => Glycine. Sarcosine + Tetrahydrofolate + Electron-transferring flavoprotein <=> Glycine + 5,10-Methylenetetrahydrofolate + Reduced electron-transferring flavoprotein (R00611, EC 1.5.8.3). Catalysed by sarcosine dehydrogenase: Sardh (119818433).

Further reactions
L-Cystathionine => L-Cysteine. L-Cystathionine + H2O <=> L-Cysteine + Ammonia + 2-Oxobutanoate (R01001, EC 4.4.1.1). Catalysed by cystathionine gamma-lyase: Cth (119800652).
5-Methyltetrahydrofolate <=> Tetrahydrofolate. 5-Methyltetrahydrofolate + L-Homocysteine <=> Tetrahydrofolate + L-Methionine (R00946, EC 2.1.1.13). Catalysed by 5-methyltetrahydrofolate--homocysteine methyltransferase: Mtr (119816745).
Tetrahydrofolate <=> 5,10-Methylenetetrahydrofolate. [Protein]-S8-aminomethyldihydrolipoyllysine + Tetrahydrofolate <=> Dihydrolipoylprotein + 5,10-Methylenetetrahydrofolate + Ammonia (R04125, EC 2.1.2.10). Catalysed by glycine cleavage system T protein (aminomethyltransferase): Amt (119810490).
5,10-Methylenetetrahydrofolate => 5-Methyltetrahydrofolate. 5-Methyltetrahydrofolate + NADP+ <=> 5,10-Methylenetetrahydrofolate + NADPH + H+ (R01224, EC 1.5.1.53). Catalysed by methylenetetrahydrofolate reductase (NADPH): Mthfr (119817717).
5,10-Methylenetetrahydrofolate <=> Dihydrofolate. dUMP + 5,10-Methylenetetrahydrofolate <=> Dihydrofolate + dTMP (R02101, EC 2.1.1.45). Catalysed by thymidylate synthase: Tyms (119804014).
Dihydrofolate <=> Tetrahydrofolate. Tetrahydrofolate + NAD+ <=> Dihydrofolate + NADH + H+ (R00936, EC 1.5.1.3). Catalysed by dihydrofolate reductase: Dhfr (119808783).
Dihydrofolate <=> Tetrahydrofolate. Tetrahydrofolate + NADP+ <=> Dihydrofolate + NADPH + H+ (R00939, EC 1.5.1.3). Catalysed by dihydrofolate reductase: Dhfr.
5,10-Methenyltetrahydrofolate => Folinic acid. Folinic acid <=> 5,10-Methenyltetrahydrofolate + H2O (R02300, EC 2.1.2.10). Catalysed by glycine cleavage system T protein (aminomethyltransferase): Amt.
Folinic acid => 5,10-Methenyltetrahydrofolate. ATP + Folinic acid + H+ <=> ADP + Orthophosphate + 5,10-Methenyltetrahydrofolate (R02301, EC 6.3.3.2). Catalysed by 5-formyltetrahydrofolate cyclo-ligase: Mthfs (119808994).
5,10-Methenyltetrahydrofolate <=> 5-Formiminotetrahydrofolate. 5-Formiminotetrahydrofolate + H+ <=> 5,10-Methenyltetrahydrofolate + Ammonia (R02302, EC 4.3.1.4). Catalysed by glutamate formiminotransferase / formiminotetrahydrofolate cyclodeaminase: Ftcd (119822810).
5-Formiminotetrahydrofolate <=> Tetrahydrofolate. 5-Formiminotetrahydrofolate + L-Glutamate <=> Tetrahydrofolate + N-Formimino-L-glutamate (R02287, EC 2.1.2.5). Catalysed by glutamate formiminotransferase / formiminotetrahydrofolate cyclodeaminase: Ftcd.
5,10-Methenyltetrahydrofolate => Tetrahydrofolate. 5'-Phosphoribosylglycinamide + 5,10-Methenyltetrahydrofolate + H2O <=> 5'-Phosphoribosyl-N-formylglycinamide + Tetrahydrofolate (R04326, EC 2.1.2.2). Catalysed by phosphoribosylamine--glycine ligase / phosphoribosylglycinamide formyltransferase / phosphoribosylformylglycinamidine cyclo-ligase: Gart (119825547).
Folinic acid => Tetrahydrofolate. Folinic acid + L-Glutamate <=> Tetrahydrofolate + N-Formyl-L-glutamate (R03189, EC 2.1.2.5). Catalysed by glutamate formiminotransferase / formiminotetrahydrofolate cyclodeaminase: Ftcd.
10-Formyltetrahydrofolate => Tetrahydrofolate. 10-Formyltetrahydrofolate + NADP+ + H2O <=> Tetrahydrofolate + CO2 + NADPH + H+ (R00941, EC 1.5.1.6). Catalysed by formyltetrahydrofolate dehydrogenase: Aldh1l2 (119803534), Aldh1l1 (119806339).
10-Formyltetrahydrofolate <=> Tetrahydrofolate. 10-Formyltetrahydrofolate + 5'-Phosphoribosylglycinamide <=> Tetrahydrofolate + 5'-Phosphoribosyl-N-formylglycinamide (R04325, EC 2.1.2.2). Catalysed by phosphoribosylamine--glycine ligase / phosphoribosylglycinamide formyltransferase / phosphoribosylformylglycinamidine cyclo-ligase: Gart.
10-Formyltetrahydrofolate <=> Tetrahydrofolate. 10-Formyltetrahydrofolate + 1-(5'-Phosphoribosyl)-5-amino-4-imidazolecarboxamide <=> Tetrahydrofolate + 1-(5'-Phosphoribosyl)-5-formamido-4-imidazolecarboxamide (R04560, EC 2.1.2.3). Catalysed by phosphoribosylaminoimidazolecarboxamide formyltransferase / IMP cyclohydrolase: Atic (119821175).
Glycine + S-Adenosyl-L-methionine => Sarcosine + S-Adenosyl-L-homocysteine. S-Adenosyl-L-methionine + Glycine <=> S-Adenosyl-L-homocysteine + Sarcosine (R00367, EC 2.1.1.20). Catalysed by glycine N-methyltransferase: Gnmt (119823462).
L-Homocysteine => L-Methionine. S-Methyl-L-methionine + L-Homocysteine <=> 2 L-Methionine (R11063, EC 2.1.1.10). Catalysed by homocysteine S-methyltransferase: Bhmt2 (119810204).
Folate => Tetrahydrofolate. Tetrahydrofolate + 2 NAD+ <=> Folate + 2 NADH + 2 H+ (R00937, EC 1.5.1.3). Catalysed by dihydrofolate reductase: Dhfr.
Folate => Tetrahydrofolate. Tetrahydrofolate + 2 NADP+ <=> Folate + 2 NADPH + 2 H+ (R00940, EC 1.5.1.3). Catalysed by dihydrofolate reductase: Dhfr.
Folate <=> Dihydrofolate. Dihydrofolate + NAD+ <=> Folate + NADH + H+ (R02235, EC 1.5.1.3). Catalysed by dihydrofolate reductase: Dhfr.
Folate <=> Dihydrofolate. Dihydrofolate + NADP+ <=> Folate + NADPH + H+ (R02236, EC 1.5.1.3). Catalysed by dihydrofolate reductase: Dhfr.

Other genes on the map
Gldc (119809783): glycine dehydrogenase (decarboxylating), mitochondrial [K00281; EC 1.4.4.2]
Dld (119818967): dihydrolipoyl dehydrogenase, mitochondrial [K00382; EC 1.8.1.4]
Gcsh (119802046): glycine cleavage system H protein, mitochondrial [K02437]
119807844: glycine cleavage system H protein [K02437]

Modules complete in this genome
Methionine degradation (M00035)
C1-unit interconversion, eukaryotes (M00141)
Cysteine biosynthesis, homocysteine + serine => cysteine (M00338)
Betaine biosynthesis, choline => betaine (M00555)
Glycine cleavage system (M00621)
Betaine metabolism, animals, betaine => glycine (M00974)
